Taurine and hypotaurine metabolism - Clostridium tagluense
KEGG pathway ctag00430
Organism: Clostridium tagluense (Prokaryotes > Bacteria > Clostridia > Clostridium)
Genes are placed on KEGG's reference pathway by orthology. The organism may not use every step.
Class: Metabolism > Metabolism of other amino acids

Phosphate acetyltransferase-acetate kinase pathway, acetyl-CoA => acetate (module M00579, complete in this genome)
(1) Acetyl-CoA <=> Acetyl phosphate. Acetyl-CoA + Orthophosphate <=> CoA + Acetyl phosphate (R00230, EC 2.3.1.8). Catalysed by phosphate acetyltransferase: pta (LL095_14385).
(2) Acetyl phosphate <=> Acetate. ATP + Acetate <=> ADP + Acetyl phosphate (R00315, EC 2.7.2.1). Catalysed by acetate kinase: LL095_12970, LL095_14380.

Further reactions
* L-Cysteate => Taurine. L-Cysteate <=> Taurine + CO2 (R01682, EC 4.1.1.15). Catalysed by glutamate decarboxylase: LL095_09770.
* 3-Sulfino-L-alanine => Hypotaurine. 3-Sulfino-L-alanine <=> Hypotaurine + CO2 (R02466, EC 4.1.1.15). Catalysed by glutamate decarboxylase: LL095_09770.

Modules complete in this genome
* Phosphate acetyltransferase-acetate kinase pathway, acetyl-CoA => acetate (M00579)
